Adenosylcobalamin biosynthesis in Stappia taiwanensis

Class: Cofactor biosynthesis. Proteins placed by automatic annotation (unreviewed entries).

Sub-pathway: cob(II)yrinate a,c-diamide from precorrin-2 (aerobic route)
Step 9 of 10: hydrogenobyrinic acid a,c-diamide synthase (glutamine-hydrolyzing) (EC 6.3.5.9). Genes: cobB (H1W37_13135, A0A838Y026)
  hydrogenobyrinate + 2 L-glutamine + 2 ATP + 2 H2O = hydrogenobyrinate a,c-diamide + 2 L-glutamate + 2 ADP + 2 phosphate + 2 H(+) [RHEA:12544]

Sub-pathway: cob(II)yrinate a,c-diamide from sirohydrochlorin (anaerobic route)
Step 6 of 10: cobalt-precorrin-5B (C(1))-methyltransferase (EC 2.1.1.195). Genes: cbiD (H1W37_13125, A0A838XQR0)
  Co-precorrin-5B + S-adenosyl-L-methionine = Co-precorrin-6A + S-adenosyl-L-homocysteine [RHEA:26285]

Sub-pathway: adenosylcobalamin from cob(II)yrinate a,c-diamide
Step 2 of 7: corrinoid adenosyltransferase (EC 2.5.1.17). Genes: cobO (H1W37_00075, A0A838XMM3), H1W37_14370 (A0A838XWH4)
  2 cob(II)yrinate a,c diamide + reduced [electron-transfer flavoprotein] + 2 ATP = 2 adenosylcob(III)yrinate a,c-diamide + 2 triphosphate + oxidized [electron-transfer flavoprotein] + 3 H(+) [RHEA:11528]
  2 cob(II)alamin + reduced [electron-transfer flavoprotein] + 2 ATP = 2 adenosylcob(III)alamin + 2 triphosphate + oxidized [electron-transfer flavoprotein] + 3 H(+) [RHEA:28671]
Step 5 of 7: adenosylcobinamide-phosphate guanylyltransferase (EC 2.7.7.62); adenosylcobinamide kinase (EC 2.7.1.156). Genes: cobU (H1W37_00060, A0A838XHF3)
  adenosylcob(III)inamide phosphate + GTP + H(+) = adenosylcob(III)inamide-GDP + diphosphate [RHEA:22712]
  adenosylcob(III)inamide + ATP = adenosylcob(III)inamide phosphate + ADP + H(+) [RHEA:15769]
  adenosylcob(III)inamide + GTP = adenosylcob(III)inamide phosphate + GDP + H(+) [RHEA:15765]
Step 7 of 7: adenosylcobinamide-GDP ribazoletransferase (EC 2.7.8.26). Genes: cobS (H1W37_00585, A0A838XFA4)
  alpha-ribazole 5'-phosphate + adenosylcob(III)inamide-GDP = adenosylcob(III)alamin 5'-phosphate + GMP + H(+) [RHEA:23560]
  alpha-ribazole + adenosylcob(III)inamide-GDP = adenosylcob(III)alamin + GMP + H(+) [RHEA:16049]

Not placed at a step:
Member: threonine-phosphate decarboxylase (EC 4.1.1.81). Genes: H1W37_00095 (A0A838XIU0)
  O-phospho-L-threonine + H(+) = (R)-1-aminopropan-2-yl phosphate + CO2 [RHEA:11492]
Other members. Genes: cobQ (H1W37_00080, A0A838XEY7), cobD (H1W37_00090, A0A838XLY2), cbiE (H1W37_13175, A0A838XQS0), H1W37_13120 (A0A838XU93), cobI (H1W37_13170, A0A838XUA5), cobM (H1W37_13155, A0A838XVG4), H1W37_13180 (A0A838Y0N0), cobJ (H1W37_13165, A0A838Y0X1)
